Clusters of the STRING functional association network
Organism: Xenopus tropicalis

Procentriole replication complex, and Centrosomal protein of 63 kDa: CEP192, plk4, cenpj, stil, CEP63, sass6
Ciliary transition fiber, and Microtubule anchoring: sclt1, ttbk2, cep19, cep164, cep104, cep89, cep83, rabl2b, CEP350, cep128, fgfr1op
Ciliary transition fiber: sclt1, ttbk2, cep164, cep89, cep83
Mixed, incl. Protein localization to centrosome, and Dapper: DDX59, C8orf37, ccdc13, TBC1D32, cep131, PCM1, lrrc36, CCDC66, pdzd4, KIAA0753, OFD1, ccdc14, dact1, KIAA0586, sdccag8, c10orf67, ccdc18
Mixed, incl. Protein localization to centrosome, and Insulin gene enhancer protein ISL-1/2-like: ccdc13, cep131, PCM1, lrrc36, CCDC66, pdzd4, KIAA0753, ccdc14, sdccag8, c10orf67, ccdc18
Insulin gene enhancer protein ISL-1/2-like, and Protein localization to centrosome: ccdc13, KIAA0753, ccdc14, sdccag8, ccdc18
16S rRNA methyltransferase RsmB/F: dapk3-2, NSUN3, nsun5, nsun2, trdmt1
Mixed, incl. Dapper, and ATP-grasp fold, subdomain 1: DDX59, C8orf37, TBC1D32, OFD1, dact1, KIAA0586
Mixed, incl. HAUS complex, and Gamma-tubulin complex: haus5, tubgcp3, mzt1, LOC105945133, tubgcp6, haus6, stat5b, tubgcp4, haus2, haus1, TUBGCP2, rbm42, tubgcp5, haus4, tubz1, KCNIP1, bcr, ZNF131, haus8, nedd1, tubd1, ENSXETP00000054593
Mixed, incl. Gamma-tubulin complex, and Fatty acid hydroxylase: tubgcp3, mzt1, LOC105945133, tubgcp6, stat5b, tubgcp4, TUBGCP2, tubgcp5, tubz1, KCNIP1, bcr, nedd1, tubd1, ENSXETP00000054593
Equatorial microtubule organizing center, and Interphase microtubule organizing center: tubgcp3, mzt1, LOC105945133, tubgcp6, tubgcp4, TUBGCP2, tubgcp5
HAUS complex: haus5, haus6, haus1, haus4, haus8
Mixed, incl. Growth arrest, and Spermatocyte division: topaz1, capn7, F7ALG2_XENTR, mturn, cep126
Mixed, incl. Kinesin complex, and Establishment of mitochondrion localization: LOC101730794, KIF3C, myo19, ENSXETP00000009774, LOC100495056, LRRTM4, kif21b-2, thsd7b-2, spata4, irgq, kif3b, LOC100491830, SUSD2, kif5a, gdpd5, arhgap26, LOC100496678, kif3a, rhot2, SOGA1, VWA2, ccdc167, RHOT1, DENND4A, SPEF1, ndel1, ENSXETP00000027151, trak2, CPQ, cdh20, cfap70, itfg1, LOC100493724, kifap3, LOC101734582, fbxl4, kif21a-2, LOC100158554, CCSER1, kif5c, kif5b, TRAK1, ARHGAP10, SPAG9, kif2a, pkn3, birc2-2, LRRTM3, dapk1, NXPH1, klc1, PPM1D, appbp2, nde1, FANK1
Mixed, incl. Kinesin complex, and Kinesin-like protein: KIF3C, LOC100495056, LRRTM4, kif21b-2, thsd7b-2, kif3b, LOC100491830, SUSD2, gdpd5, arhgap26, LOC100496678, kif3a, SOGA1, ccdc167, DENND4A, ndel1, ENSXETP00000027151, CPQ, cdh20, itfg1, kifap3, fbxl4, kif21a-2, LOC100158554, CCSER1, ARHGAP10, kif2a, pkn3, birc2-2, LRRTM3, NXPH1, nde1
Mixed, incl. Kinesin-like protein, and Mitotic centrosome separation: KIF3C, LOC100495056, kif21b-2, kif3b, LOC100491830, SUSD2, gdpd5, LOC100496678, kif3a, SOGA1, DENND4A, ndel1, ENSXETP00000027151, cdh20, itfg1, kifap3, fbxl4, kif21a-2, LOC100158554, CCSER1, kif2a, birc2-2, nde1
Mixed, incl. Kinesin-like protein, and Mitotic centrosome separation: KIF3C, LOC100495056, kif21b-2, kif3b, LOC100491830, SUSD2, gdpd5, kif3a, ndel1, ENSXETP00000027151, cdh20, kifap3, kif21a-2, LOC100158554, kif2a, birc2-2, nde1
Mixed, incl. Mitotic centrosome separation, and Kinesin-like protein: LOC100495056, kif21b-2, LOC100491830, SUSD2, gdpd5, ndel1, ENSXETP00000027151, cdh20, kif21a-2, LOC100158554, nde1
Kinesin-like protein, and Calcium-activated chloride channel N terminal: LOC100495056, LOC100491830, gdpd5, kif21a-2, LOC100158554
Mixed, incl. K/Cl co-transporter, and tRNA N1-guanine methylation: PUS1, dus3l, TRMT10B, trmt1l, thumpd1
Mixed, incl. GRAF, SH3 domain, and Rho effector or protein kinase C-related kinase homology region 1 homologues: arhgap26, ARHGAP10, pkn3, LRRTM3, NXPH1
Mixed, incl. Establishment of mitochondrion localization, and JUN kinase binding: LOC101730794, myo19, ENSXETP00000009774, spata4, irgq, kif5a, rhot2, VWA2, RHOT1, SPEF1, trak2, cfap70, LOC100493724, LOC101734582, kif5c, kif5b, TRAK1, SPAG9, dapk1, klc1, PPM1D, appbp2, FANK1
Mixed, incl. Dendritic transport, and JUN kinase binding: myo19, ENSXETP00000009774, kif5a, rhot2, trak2, LOC100493724, LOC101734582, kif5c, kif5b, TRAK1, SPAG9, klc1, PPM1D, appbp2
Dendritic transport, and EF hand associated: kif5a, rhot2, trak2, kif5c, kif5b, TRAK1, klc1
Mixed, incl. CAMSAP CH domain, and Mitochondrial outer membrane permeabilization: spata4, irgq, VWA2, RHOT1, SPEF1, cfap70, FANK1
Mixed, incl. Dopey, N-terminal, and PQ-loop repeat: atp9a, DOP1A, dop1b, prpf38b, fez2, kiaa0355, SCOC, mon2, slc66a2.2, fez1, ATP9B, slc66a2.1
Mixed, incl. Dopey, N-terminal, and Cytoskeletal regulatory protein binding: atp9a, DOP1A, mon2, slc66a2.2, ATP9B
FEZ-like protein, and PRP38 family: prpf38b, fez2, SCOC, fez1, slc66a2.1
Mixed, incl. Major intrinsic protein, and Sulfate transmembrane transport: TMEM178B, LOC101731251, slc25a10, ENSXETP00000004035, LOC100487906, psmb1-2, fggy, foxi1, march3, LOC101730786, tmem138, shpk, aqp11, TRIM14, LOC100489792, aqp7, aqp3, ackr4, GK5, st3gal6-2, slc26a4l, AQP10, LOC100496462, psen2-2, gdpd2, LOC100489930, tuba1a-2, aqp8, tekt4-2, sstr3-2, TKFC, ctns, avp, avpr2, avpr2.2, slc26a4.3, slc26a4.2, slc26a4.1, btg3, aqp4, LOC101733960, LOC100216133
Mixed, incl. Major intrinsic protein, and FGGY family of carbohydrate kinases, N-terminal domain: slc25a10, LOC100487906, fggy, foxi1, tmem138, shpk, aqp11, LOC100489792, aqp7, aqp3, GK5, st3gal6-2, slc26a4l, AQP10, gdpd2, LOC100489930, tuba1a-2, aqp8, TKFC, ctns, avp, avpr2, avpr2.2, slc26a4.3, slc26a4.2, slc26a4.1, btg3, aqp4, LOC101733960, LOC100216133
Major intrinsic protein, and FGGY family of carbohydrate kinases, C-terminal domain: slc25a10, fggy, tmem138, aqp11, LOC100489792, aqp7, GK5, st3gal6-2, AQP10, gdpd2, aqp8, TKFC, aqp4
Major intrinsic protein, and glycerol-3-phosphate biosynthetic process: aqp11, aqp7, GK5, st3gal6-2, AQP10, aqp8, aqp4
Oxalate transport, and Major intrinsic protein: foxi1, aqp3, slc26a4l, LOC100489930, tuba1a-2, avp, avpr2, avpr2.2, slc26a4.3, slc26a4.2, slc26a4.1, LOC101733960, LOC100216133
Mixed, incl. Vasopressin receptor activity, and Neurohypophysial hormones: LOC100489930, avp, avpr2, avpr2.2, slc26a4.1, LOC101733960
Mixed, incl. Pancreatic ribonuclease, and Function to find: TMEM178B, LOC101731251, ENSXETP00000004035, psmb1-2, march3, LOC101730786, TRIM14, ackr4, LOC100496462, psen2-2, tekt4-2, sstr3-2
Pancreatic ribonuclease, and Homeobox protein, antennapedia type: LOC101731251, ENSXETP00000004035, psmb1-2, TRIM14, LOC100496462, psen2-2
Mixed, incl. RFX DNA-binding domain, and Multi-ciliated epithelial cell differentiation: rfxap, bbof1, RFX1, rfx4, ENSXETP00000005568, ovch2-2, foxj3, Fam220a, ccdc78, foxj1, deup1, RIPPLY2, nr2c2ap, rfxank, foxj1.2, rfx2, mcidas, larp6-like.1, ccno, foxi4.2, gmnc, c6orf118, ubp1, tap1, ENSXETP00000050656, ENSXETP00000053506, rfx3, fucolectin
Mixed, incl. RFX DNA-binding domain, and Multi-ciliated epithelial cell differentiation: rfxap, bbof1, RFX1, rfx4, foxj3, ccdc78, foxj1, deup1, rfxank, foxj1.2, rfx2, mcidas, larp6-like.1, ccno, gmnc, c6orf118, tap1, ENSXETP00000050656, ENSXETP00000053506, rfx3
Mixed, incl. Forkhead box protein J1, and RFX DNA-binding domain: rfx4, foxj1, deup1, foxj1.2, rfx2, mcidas, larp6-like.1, ccno, gmnc, c6orf118
Mixed, incl. Geminin, and Centrosomal protein of 63 kDa: deup1, foxj1.2, rfx2, mcidas, ccno
